# Aco012759 targets (part 2 of 3)

Organism: Ananas comosus
Source: PlantRegMap
Method: promoter scan with the factor's binding motif, no further support

Genes with the motif in their promoter, continued:
Aco008651, Aco008654, Aco008656, Aco008658, Aco008661, Aco008664, Aco008669, Aco008673, Aco008676, Aco008677, Aco008678, Aco008680, Aco008681, Aco008682, Aco008683, Aco008689, Aco008697, Aco008702, Aco008706, Aco008707, Aco008715, Aco008720, Aco008726, Aco008727, Aco008735,
Aco008738, Aco008746, Aco008747, Aco008752, Aco008754, Aco008765, Aco008768, Aco008771, Aco008773, Aco008775, Aco008781, Aco008786, Aco008790, Aco008791, Aco008792, Aco008795, Aco008806, Aco008812, Aco008817, Aco008818, Aco008819, Aco008821, Aco008823, Aco008826, Aco008835,
Aco008836, Aco008862, Aco008864, Aco008865, Aco008870, Aco008877, Aco008879, Aco008880, Aco008881, Aco008883, Aco008886, Aco008887, Aco008888, Aco008891, Aco008895, Aco008897, Aco008900, Aco008908, Aco008912, Aco008919, Aco008921, Aco008924, Aco008925, Aco008926, Aco008927,
Aco008930, Aco008934, Aco008938, Aco008944, Aco008946, Aco008947, Aco008948, Aco008949, Aco008952, Aco008953, Aco008958, Aco008959, Aco008963, Aco008965, Aco008966, Aco008969, Aco008971, Aco008973, Aco008984, Aco008987, Aco008988, Aco008989, Aco008991, Aco008997, Aco009003,
Aco009005, Aco009010, Aco009011, Aco009012, Aco009014, Aco009018, Aco009025, Aco009028, Aco009029, Aco009036, Aco009039, Aco009042, Aco009049, Aco009057, Aco009058, Aco009060, Aco009061, Aco009064, Aco009067, Aco009068, Aco009070, Aco009079, Aco009080, Aco009081, Aco009082,
Aco009093, Aco009094, Aco009096, Aco009098, Aco009104, Aco009107, Aco009108, Aco009109, Aco009111, Aco009126, Aco009129, Aco009134, Aco009139, Aco009141, Aco009144, Aco009150, Aco009156, Aco009157, Aco009158, Aco009165, Aco009169, Aco009172, Aco009175, Aco009176, Aco009178,
Aco009179, Aco009184, Aco009185, Aco009190, Aco009194, Aco009195, Aco009202, Aco009204, Aco009205, Aco009206, Aco009208, Aco009210, Aco009212, Aco009214, Aco009217, Aco009218, Aco009219, Aco009227, Aco009228, Aco009230, Aco009235, Aco009236, Aco009239, Aco009241, Aco009244,
Aco009247, Aco009253, Aco009258, Aco009268, Aco009269, Aco009271, Aco009275, Aco009279, Aco009282, Aco009285, Aco009296, Aco009299, Aco009304, Aco009307, Aco009309, Aco009315, Aco009318, Aco009319, Aco009323, Aco009325, Aco009332, Aco009334, Aco009335, Aco009337, Aco009338,
Aco009349, Aco009351, Aco009353, Aco009354, Aco009355, Aco009364, Aco009365, Aco009366, Aco009367, Aco009371, Aco009373, Aco009374, Aco009381, Aco009383, Aco009384, Aco009386, Aco009389, Aco009390, Aco009391, Aco009396, Aco009397, Aco009398, Aco009400, Aco009401, Aco009410,
Aco009414, Aco009419, Aco009420, Aco009433, Aco009435, Aco009439, Aco009443, Aco009457, Aco009458, Aco009469, Aco009471, Aco009472, Aco009474, Aco009477, Aco009485, Aco009486, Aco009489, Aco009490, Aco009497, Aco009499, Aco009502, Aco009503, Aco009505, Aco009513, Aco009518,
Aco009519, Aco009525, Aco009529, Aco009535, Aco009536, Aco009538, Aco009539, Aco009540, Aco009541, Aco009548, Aco009552, Aco009553, Aco009555, Aco009559, Aco009561, Aco009562, Aco009585, Aco009587, Aco009591, Aco009593, Aco009595, Aco009598, Aco009600, Aco009601, Aco009602,
Aco009607, Aco009610, Aco009615, Aco009619, Aco009623, Aco009653, Aco009662, Aco009666, Aco009672, Aco009678, Aco009684, Aco009688, Aco009690, Aco009695, Aco009706, Aco009709, Aco009717, Aco009729, Aco009734, Aco009739, Aco009740, Aco009749, Aco009750, Aco009757, Aco009762,
Aco009765, Aco009766, Aco009779, Aco009781, Aco009789, Aco009790, Aco009796, Aco009798, Aco009799, Aco009802, Aco009804, Aco009806, Aco009807, Aco009808, Aco009809, Aco009811, Aco009814, Aco009828, Aco009835, Aco009839, Aco009840, Aco009849, Aco009860, Aco009866, Aco009870,
Aco009880, Aco009892, Aco009899, Aco009911, Aco009917, Aco009921, Aco009922, Aco009926, Aco009927, Aco009929, Aco009930, Aco009943, Aco009946, Aco009947, Aco009949, Aco009960, Aco009962, Aco009963, Aco009966, Aco009969, Aco009972, Aco009974, Aco009976, Aco009977, Aco009978,
Aco009979, Aco009982, Aco009986, Aco009990, Aco009991, Aco009993, Aco009995, Aco009996, Aco010000, Aco010003, Aco010004, Aco010012, Aco010015, Aco010016, Aco010020, Aco010024, Aco010035, Aco010055, Aco010060, Aco010086, Aco010090, Aco010097, Aco010098, Aco010102, Aco010104,
Aco010109, Aco010110, Aco010114, Aco010116, Aco010124, Aco010128, Aco010132, Aco010133, Aco010134, Aco010139, Aco010146, Aco010151, Aco010154, Aco010158, Aco010169, Aco010174, Aco010176, Aco010177, Aco010178, Aco010185, Aco010186, Aco010200, Aco010208, Aco010213, Aco010218,
Aco010227, Aco010228, Aco010236, Aco010242, Aco010244, Aco010245, Aco010246, Aco010247, Aco010250, Aco010252, Aco010255, Aco010256, Aco010268, Aco010275, Aco010279, Aco010286, Aco010289, Aco010298, Aco010303, Aco010306, Aco010307, Aco010312, Aco010313, Aco010314, Aco010320,
Aco010321, Aco010322, Aco010324, Aco010325, Aco010328, Aco010334, Aco010336, Aco010338, Aco010345, Aco010349, Aco010351, Aco010352, Aco010356, Aco010365, Aco010368, Aco010373, Aco010376, Aco010379, Aco010381, Aco010382, Aco010383, Aco010390, Aco010415, Aco010416, Aco010417,
Aco010419, Aco010437, Aco010439, Aco010442, Aco010447, Aco010448, Aco010449, Aco010452, Aco010455, Aco010456, Aco010460, Aco010465, Aco010466, Aco010483, Aco010494, Aco010496, Aco010497, Aco010498, Aco010500, Aco010511, Aco010512, Aco010513, Aco010514, Aco010516, Aco010524,
Aco010533, Aco010535, Aco010544, Aco010545, Aco010546, Aco010549, Aco010551, Aco010555, Aco010557, Aco010559, Aco010562, Aco010565, Aco010569, Aco010570, Aco010580, Aco010581, Aco010583, Aco010585, Aco010588, Aco010590, Aco010592, Aco010594, Aco010596, Aco010602, Aco010603,
Aco010604, Aco010605, Aco010609, Aco010610, Aco010611, Aco010612, Aco010614, Aco010615, Aco010620, Aco010623, Aco010626, Aco010627, Aco010629, Aco010632, Aco010635, Aco010638, Aco010639, Aco010640, Aco010641, Aco010643, Aco010645, Aco010649, Aco010652, Aco010658, Aco010664,
Aco010665, Aco010668, Aco010671, Aco010674, Aco010675, Aco010677, Aco010678, Aco010681, Aco010690, Aco010694, Aco010698, Aco010713, Aco010727, Aco010732, Aco010737, Aco010738, Aco010740, Aco010742, Aco010747, Aco010748, Aco010754, Aco010758, Aco010759, Aco010761, Aco010765,
Aco010768, Aco010772, Aco010773, Aco010778, Aco010779, Aco010780, Aco010782, Aco010787, Aco010793, Aco010795, Aco010797, Aco010799, Aco010801, Aco010802, Aco010808, Aco010809, Aco010811, Aco010812, Aco010816, Aco010817, Aco010818, Aco010819, Aco010822, Aco010823, Aco010827,
Aco010828, Aco010834, Aco010836, Aco010844, Aco010845, Aco010851, Aco010852, Aco010855, Aco010857, Aco010871, Aco010874, Aco010875, Aco010878, Aco010884, Aco010887, Aco010889, Aco010890, Aco010907, Aco010909, Aco010910, Aco010911, Aco010913, Aco010920, Aco010939, Aco010941,
Aco010942, Aco010943, Aco010944, Aco010945, Aco010948, Aco010950, Aco010951, Aco010952, Aco010955, Aco010959, Aco010970, Aco010976, Aco010977, Aco010979, Aco010984, Aco010986, Aco010998, Aco010999, Aco011000, Aco011005, Aco011009, Aco011010, Aco011011, Aco011012, Aco011013,
Aco011019, Aco011022, Aco011027, Aco011028, Aco011033, Aco011034, Aco011038, Aco011045, Aco011047, Aco011050, Aco011053, Aco011057, Aco011058, Aco011061, Aco011063, Aco011067, Aco011069, Aco011075, Aco011089, Aco011094, Aco011100, Aco011102, Aco011103, Aco011105, Aco011109,
Aco011110, Aco011111, Aco011112, Aco011115, Aco011117, Aco011121, Aco011123, Aco011124, Aco011134, Aco011135, Aco011140, Aco011142, Aco011149, Aco011154, Aco011157, Aco011159, Aco011162, Aco011164, Aco011169, Aco011176, Aco011177, Aco011181, Aco011196, Aco011197, Aco011199,
Aco011201, Aco011204, Aco011208, Aco011211, Aco011219, Aco011220, Aco011223, Aco011224, Aco011226, Aco011231, Aco011233, Aco011235, Aco011242, Aco011243, Aco011256, Aco011260, Aco011265, Aco011270, Aco011271, Aco011285, Aco011286, Aco011289, Aco011290, Aco011292, Aco011299,
Aco011302, Aco011306, Aco011313, Aco011314, Aco011319, Aco011323, Aco011324, Aco011325, Aco011326, Aco011328, Aco011333, Aco011336, Aco011337, Aco011338, Aco011341, Aco011343, Aco011347, Aco011348, Aco011349, Aco011354, Aco011360, Aco011361, Aco011363, Aco011364, Aco011366,
Aco011373, Aco011374, Aco011379, Aco011380, Aco011386, Aco011395, Aco011397, Aco011400, Aco011402, Aco011404, Aco011407, Aco011408, Aco011411, Aco011413, Aco011427, Aco011435, Aco011441, Aco011443, Aco011447, Aco011451, Aco011457, Aco011458, Aco011459, Aco011460, Aco011462,
Aco011464, Aco011466, Aco011475, Aco011476, Aco011483, Aco011484, Aco011487, Aco011488, Aco011491, Aco011493, Aco011497, Aco011498, Aco011499, Aco011502, Aco011505, Aco011507, Aco011509, Aco011522, Aco011524, Aco011527, Aco011533, Aco011535, Aco011536, Aco011538, Aco011541,
Aco011543, Aco011545, Aco011554, Aco011556, Aco011559, Aco011563, Aco011566, Aco011571, Aco011572, Aco011573, Aco011576, Aco011586, Aco011589, Aco011590, Aco011592, Aco011595, Aco011596, Aco011599, Aco011602, Aco011603, Aco011606, Aco011610, Aco011612, Aco011618, Aco011622,
Aco011623, Aco011625, Aco011635, Aco011641, Aco011644, Aco011651, Aco011652, Aco011655, Aco011659, Aco011669, Aco011671, Aco011673, Aco011674, Aco011675, Aco011676, Aco011677, Aco011685, Aco011689, Aco011691, Aco011692, Aco011698, Aco011703, Aco011704, Aco011713, Aco011718,
Aco011721, Aco011724, Aco011725, Aco011731, Aco011735, Aco011738, Aco011741, Aco011745, Aco011750, Aco011753, Aco011755, Aco011756, Aco011757, Aco011764, Aco011765, Aco011768, Aco011776, Aco011781, Aco011791, Aco011792, Aco011799, Aco011802, Aco011804, Aco011815, Aco011821,
Aco011823, Aco011826, Aco011827, Aco011829, Aco011830, Aco011832, Aco011840, Aco011848, Aco011850, Aco011851, Aco011859, Aco011861, Aco011862, Aco011864, Aco011865, Aco011867, Aco011871, Aco011873, Aco011876, Aco011883, Aco011886, Aco011888, Aco011889, Aco011890, Aco011894,
Aco011895, Aco011896, Aco011903, Aco011911, Aco011926, Aco011928, Aco011931, Aco011936, Aco011938, Aco011939, Aco011944, Aco011946, Aco011950, Aco011955, Aco011957, Aco011958, Aco011960, Aco011962, Aco011963, Aco011968, Aco011977, Aco011980, Aco011984, Aco011994, Aco011998,
Aco012004, Aco012005, Aco012007, Aco012008, Aco012014, Aco012018, Aco012020, Aco012022, Aco012024, Aco012027, Aco012036, Aco012046, Aco012050, Aco012054, Aco012055, Aco012058, Aco012059, Aco012063, Aco012067, Aco012071, Aco012077, Aco012079, Aco012080, Aco012081, Aco012089,
Aco012095, Aco012099, Aco012104, Aco012106, Aco012107, Aco012109, Aco012117, Aco012119, Aco012123, Aco012135, Aco012139, Aco012143, Aco012147, Aco012153, Aco012154, Aco012166, Aco012167, Aco012177, Aco012186, Aco012187, Aco012189, Aco012194, Aco012196, Aco012197, Aco012199,
Aco012203, Aco012207, Aco012210, Aco012217, Aco012219, Aco012222, Aco012224, Aco012225, Aco012226, Aco012227, Aco012230, Aco012231, Aco012238, Aco012249, Aco012250, Aco012251, Aco012252, Aco012253, Aco012256, Aco012262, Aco012270, Aco012274, Aco012275, Aco012276, Aco012280,
Aco012281, Aco012284, Aco012288, Aco012290, Aco012293, Aco012298, Aco012299, Aco012305, Aco012309, Aco012316, Aco012317, Aco012320, Aco012322, Aco012326, Aco012327, Aco012329, Aco012333, Aco012335, Aco012337, Aco012339, Aco012344, Aco012346, Aco012361, Aco012370, Aco012375,
Aco012377, Aco012384, Aco012385, Aco012386, Aco012389, Aco012390, Aco012393, Aco012394, Aco012395, Aco012401, Aco012402, Aco012408, Aco012409, Aco012412, Aco012414, Aco012423, Aco012427, Aco012430, Aco012436, Aco012437, Aco012438, Aco012440, Aco012441, Aco012442, Aco012453,
Aco012458, Aco012464, Aco012465, Aco012466, Aco012472, Aco012485, Aco012486, Aco012491, Aco012497, Aco012498, Aco012505, Aco012506, Aco012507, Aco012509, Aco012512, Aco012514, Aco012516, Aco012521, Aco012527, Aco012528, Aco012530, Aco012533, Aco012536, Aco012539, Aco012543,
Aco012544, Aco012545, Aco012546, Aco012547, Aco012555, Aco012571, Aco012572, Aco012577, Aco012582, Aco012587, Aco012588, Aco012591, Aco012593, Aco012597, Aco012598, Aco012602, Aco012603, Aco012604, Aco012605, Aco012608, Aco012613, Aco012614, Aco012616, Aco012619, Aco012621,
Aco012624, Aco012629, Aco012630, Aco012631, Aco012632, Aco012633, Aco012641, Aco012642, Aco012654, Aco012655, Aco012656, Aco012658, Aco012680, Aco012700, Aco012703, Aco012715, Aco012721, Aco012724, Aco012730, Aco012731, Aco012732, Aco012735, Aco012738, Aco012741, Aco012746,
Aco012756, Aco012757, Aco012761, Aco012765, Aco012766, Aco012769, Aco012770, Aco012772, Aco012783, Aco012785, Aco012786, Aco012787, Aco012788, Aco012789, Aco012801, Aco012804, Aco012808, Aco012812, Aco012815, Aco012817, Aco012820, Aco012824, Aco012825, Aco012827, Aco012828,
Aco012830, Aco012833, Aco012836, Aco012837, Aco012843, Aco012846, Aco012847, Aco012848, Aco012855, Aco012857, Aco012858, Aco012860, Aco012864, Aco012865, Aco012868, Aco012875, Aco012878, Aco012880, Aco012882, Aco012883, Aco012885, Aco012886, Aco012887, Aco012889, Aco012893,
Aco012898, Aco012899, Aco012901, Aco012902, Aco012903, Aco012909, Aco012922, Aco012928, Aco012930, Aco012931, Aco012932, Aco012933, Aco012934, Aco012936, Aco012937, Aco012942, Aco012947, Aco012949, Aco012951, Aco012952, Aco012954, Aco012955, Aco012960, Aco012962, Aco012963,
Aco012970, Aco012976, Aco012986, Aco012987, Aco012988, Aco012990, Aco012994, Aco012995, Aco013000, Aco013005, Aco013006, Aco013007, Aco013021, Aco013022, Aco013026, Aco013027, Aco013029, Aco013040, Aco013044, Aco013045, Aco013052, Aco013053, Aco013060, Aco013066, Aco013070,
Aco013071, Aco013075, Aco013091, Aco013097, Aco013100, Aco013103, Aco013105, Aco013112, Aco013113, Aco013124, Aco013126, Aco013130, Aco013132, Aco013133, Aco013138, Aco013143, Aco013149, Aco013150, Aco013153, Aco013162, Aco013169, Aco013175, Aco013178, Aco013184, Aco013188,
Aco013189, Aco013191, Aco013192, Aco013195, Aco013196, Aco013206, Aco013209, Aco013215, Aco013217, Aco013227, Aco013228, Aco013233, Aco013237, Aco013239, Aco013246, Aco013250, Aco013252, Aco013253, Aco013257, Aco013258, Aco013266, Aco013267, Aco013268, Aco013272, Aco013275,
Aco013276, Aco013282, Aco013290, Aco013295, Aco013296, Aco013299, Aco013302, Aco013305, Aco013310, Aco013317, Aco013319, Aco013320, Aco013333, Aco013335, Aco013346, Aco013347, Aco013352, Aco013353, Aco013357, Aco013360, Aco013365, Aco013367, Aco013372, Aco013375, Aco013387,
Aco013390, Aco013402, Aco013404, Aco013405, Aco013409, Aco013414, Aco013416, Aco013418, Aco013420, Aco013424, Aco013425, Aco013429, Aco013433, Aco013435, Aco013436, Aco013437, Aco013440, Aco013454, Aco013464, Aco013467, Aco013474, Aco013478, Aco013488, Aco013489, Aco013494,
Aco013495, Aco013497, Aco013511, Aco013512, Aco013513, Aco013516, Aco013520, Aco013522, Aco013529, Aco013530, Aco013531, Aco013533, Aco013534, Aco013536, Aco013537, Aco013539, Aco013540, Aco013542, Aco013543, Aco013552, Aco013559, Aco013562, Aco013564, Aco013568, Aco013570,
Aco013585, Aco013593, Aco013595, Aco013599, Aco013600, Aco013601, Aco013604, Aco013606, Aco013607, Aco013610, Aco013612, Aco013615, Aco013616, Aco013617, Aco013618, Aco013626, Aco013628, Aco013632, Aco013637, Aco013641, Aco013642, Aco013643, Aco013646, Aco013648, Aco013653,
Aco013656, Aco013657, Aco013660, Aco013663, Aco013675, Aco013676, Aco013677, Aco013681, Aco013682, Aco013684, Aco013685, Aco013686, Aco013690, Aco013693, Aco013707, Aco013712, Aco013714, Aco013716, Aco013717, Aco013718, Aco013719, Aco013721, Aco013722, Aco013727, Aco013729,
Aco013732, Aco013733, Aco013735, Aco013738, Aco013744, Aco013747, Aco013758, Aco013773, Aco013781, Aco013788, Aco013796, Aco013802, Aco013816, Aco013825, Aco013826, Aco013828, Aco013829, Aco013838, Aco013849, Aco013851, Aco013857, Aco013860, Aco013863, Aco013868, Aco013871,
Aco013873, Aco013875, Aco013877, Aco013880, Aco013886, Aco013887, Aco013898, Aco013899, Aco013907, Aco013911, Aco013920, Aco013921, Aco013928, Aco013930, Aco013932, Aco013935, Aco013938, Aco013942, Aco013944, Aco013945, Aco013950, Aco013951, Aco013954, Aco013956, Aco013959,
Aco013963, Aco013971, Aco013974, Aco013975, Aco013983, Aco013984, Aco013985, Aco013986, Aco013990, Aco013999, Aco014000, Aco014002, Aco014005, Aco014006, Aco014009, Aco014010, Aco014011, Aco014017, Aco014020, Aco014022, Aco014025, Aco014026, Aco014029, Aco014032, Aco014033,
Aco014035, Aco014050, Aco014057, Aco014058, Aco014062, Aco014063, Aco014065, Aco014066, Aco014067, Aco014070, Aco014074, Aco014085, Aco014087, Aco014088, Aco014089, Aco014095, Aco014100, Aco014107, Aco014112, Aco014115, Aco014118, Aco014121, Aco014132, Aco014133, Aco014134,
Aco014137, Aco014140, Aco014145, Aco014158, Aco014165, Aco014167, Aco014168, Aco014170, Aco014171, Aco014175, Aco014178, Aco014179, Aco014182, Aco014184, Aco014186, Aco014187, Aco014189, Aco014195, Aco014197, Aco014199, Aco014200, Aco014203, Aco014204, Aco014206, Aco014207,
Aco014212, Aco014213, Aco014224, Aco014230, Aco014235, Aco014236, Aco014241, Aco014254, Aco014259, Aco014260, Aco014272, Aco014273, Aco014283, Aco014285, Aco014287, Aco014288, Aco014291, Aco014297, Aco014298, Aco014301, Aco014303, Aco014319, Aco014322, Aco014324, Aco014333,
Aco014342, Aco014348, Aco014350, Aco014351, Aco014354, Aco014375, Aco014377, Aco014378, Aco014379, Aco014384, Aco014392, Aco014394, Aco014395, Aco014406, Aco014407, Aco014413, Aco014418, Aco014419, Aco014421, Aco014425, Aco014429, Aco014439, Aco014440, Aco014443, Aco014450,
Aco014454, Aco014462, Aco014468, Aco014472, Aco014473, Aco014476, Aco014479, Aco014480, Aco014481, Aco014483, Aco014487, Aco014491, Aco014493, Aco014494, Aco014495, Aco014498, Aco014512, Aco014515, Aco014516, Aco014517, Aco014523, Aco014524, Aco014529, Aco014549, Aco014554,
Aco014557, Aco014565, Aco014569, Aco014570, Aco014571, Aco014580, Aco014586, Aco014591, Aco014593, Aco014600, Aco014603, Aco014604, Aco014605, Aco014611, Aco014612, Aco014620, Aco014627, Aco014629, Aco014630, Aco014631, Aco014632, Aco014639, Aco014642, Aco014643, Aco014644,
Aco014647, Aco014648, Aco014649, Aco014653, Aco014668, Aco014669, Aco014697, Aco014703, Aco014705, Aco014707, Aco014709, Aco014710, Aco014713, Aco014714, Aco014720, Aco014721, Aco014726, Aco014735, Aco014736, Aco014738, Aco014740, Aco014742, Aco014743, Aco014749, Aco014753,
Aco014764, Aco014765, Aco014768, Aco014778, Aco014779, Aco014785, Aco014789, Aco014790, Aco014794, Aco014796, Aco014807, Aco014809, Aco014810, Aco014812, Aco014815, Aco014818, Aco014821, Aco014823, Aco014831, Aco014843, Aco014847, Aco014848, Aco014849, Aco014850, Aco014855,
Aco014858, Aco014862, Aco014867, Aco014869, Aco014870, Aco014873, Aco014884, Aco014885, Aco014889, Aco014891, Aco014894, Aco014895, Aco014899, Aco014905, Aco014910, Aco014915, Aco014917, Aco014922, Aco014931, Aco014932, Aco014938, Aco014970, Aco014971, Aco014973, Aco014974,
Aco014979, Aco014980, Aco014981, Aco014983, Aco014984, Aco014987, Aco014991, Aco014992, Aco014994, Aco015001, Aco015006, Aco015009, Aco015011, Aco015030, Aco015037, Aco015040, Aco015043, Aco015046, Aco015047, Aco015053, Aco015054, Aco015058, Aco015066, Aco015067, Aco015071,
Aco015072, Aco015073, Aco015074, Aco015082, Aco015087, Aco015091, Aco015092, Aco015097, Aco015098, Aco015102, Aco015107, Aco015108, Aco015109, Aco015113, Aco015121, Aco015123, Aco015125, Aco015127, Aco015130, Aco015139, Aco015149, Aco015157, Aco015158, Aco015159, Aco015160,
Aco015165, Aco015168, Aco015174, Aco015193, Aco015197, Aco015199, Aco015209, Aco015221, Aco015223, Aco015226, Aco015227, Aco015228, Aco015229, Aco015232, Aco015237, Aco015238, Aco015241, Aco015245, Aco015249, Aco015256, Aco015257, Aco015258, Aco015261, Aco015271, Aco015275,
Aco015280, Aco015282, Aco015283, Aco015288, Aco015290, Aco015291, Aco015293, Aco015301, Aco015303, Aco015305, Aco015306, Aco015307, Aco015313, Aco015320, Aco015322, Aco015324, Aco015326, Aco015328, Aco015329, Aco015330, Aco015335, Aco015337, Aco015338, Aco015344, Aco015350,
Aco015356, Aco015361, Aco015369, Aco015370, Aco015371, Aco015374, Aco015375, Aco015379, Aco015386, Aco015389, Aco015393, Aco015395, Aco015398, Aco015401, Aco015402, Aco015403, Aco015415, Aco015416, Aco015420, Aco015423, Aco015424, Aco015426, Aco015431, Aco015434, Aco015436,
Aco015439, Aco015440, Aco015442, Aco015446, Aco015450, Aco015451, Aco015452, Aco015463, Aco015481, Aco015487, Aco015488, Aco015491, Aco015492, Aco015498, Aco015500, Aco015505, Aco015513, Aco015521, Aco015524, Aco015527, Aco015528, Aco015533, Aco015538, Aco015539, Aco015540,
Aco015544, Aco015555, Aco015558, Aco015561, Aco015568, Aco015572, Aco015574, Aco015576, Aco015579, Aco015585, Aco015586, Aco015593, Aco015603, Aco015604, Aco015609, Aco015611, Aco015617, Aco015619, Aco015623, Aco015627, Aco015631, Aco015634, Aco015637, Aco015639, Aco015641,
Aco015643, Aco015645, Aco015647, Aco015649, Aco015651, Aco015652, Aco015654, Aco015656, Aco015657, Aco015659, Aco015660, Aco015665, Aco015672, Aco015673, Aco015681, Aco015682, Aco015684, Aco015691, Aco015693, Aco015695, Aco015700, Aco015704, Aco015705, Aco015706, Aco015711,
Aco015714, Aco015715, Aco015720, Aco015722, Aco015729, Aco015734, Aco015739, Aco015741, Aco015754, Aco015759, Aco015761, Aco015766, Aco015775, Aco015777, Aco015778, Aco015780, Aco015790, Aco015791, Aco015794, Aco015803, Aco015807, Aco015808, Aco015809, Aco015811, Aco015813,
Aco015814, Aco015821, Aco015825, Aco015827, Aco015831, Aco015832, Aco015840, Aco015844, Aco015848, Aco015856, Aco015862, Aco015871, Aco015877, Aco015878, Aco015883, Aco015884, Aco015888, Aco015889, Aco015892, Aco015893, Aco015894, Aco015895, Aco015898, Aco015901, Aco015902,
Aco015903, Aco015904, Aco015919, Aco015926, Aco015937, Aco015943, Aco015965, Aco015969, Aco015973, Aco015979, Aco015980, Aco015990, Aco015994, Aco016000, Aco016006, Aco016014, Aco016026, Aco016027, Aco016028, Aco016029, Aco016032, Aco016038, Aco016048, Aco016052, Aco016055,
Aco016057, Aco016060, Aco016061, Aco016064, Aco016067, Aco016068, Aco016074, Aco016076, Aco016084, Aco016087, Aco016088, Aco016093, Aco016094, Aco016096, Aco016097, Aco016098, Aco016111, Aco016121, Aco016124, Aco016128, Aco016129, Aco016136, Aco016140, Aco016143, Aco016144,
Aco016148, Aco016156, Aco016159, Aco016160, Aco016161, Aco016163, Aco016165, Aco016173, Aco016175, Aco016177, Aco016178, Aco016182, Aco016183, Aco016191, Aco016193, Aco016200, Aco016205, Aco016208, Aco016209, Aco016214, Aco016222, Aco016226, Aco016228, Aco016237, Aco016240,
Aco016241, Aco016242, Aco016255, Aco016257, Aco016258, Aco016261, Aco016263, Aco016266, Aco016267, Aco016276, Aco016277, Aco016279, Aco016289, Aco016290, Aco016291, Aco016292, Aco016293, Aco016296, Aco016310, Aco016311, Aco016317, Aco016318, Aco016321, Aco016323, Aco016328,
Aco016329, Aco016331, Aco016338, Aco016342, Aco016344, Aco016347, Aco016350, Aco016351, Aco016356, Aco016359, Aco016361, Aco016373, Aco016375, Aco016379, Aco016380, Aco016382, Aco016386, Aco016388, Aco016392, Aco016395, Aco016396, Aco016398, Aco016399, Aco016404, Aco016411,
Aco016413, Aco016419, Aco016422, Aco016427, Aco016428, Aco016429, Aco016430, Aco016431, Aco016432, Aco016436, Aco016440, Aco016442, Aco016444, Aco016466, Aco016473, Aco016475, Aco016476, Aco016478, Aco016482, Aco016483, Aco016504, Aco016508, Aco016510, Aco016511, Aco016512,
Aco016520, Aco016522, Aco016524, Aco016526, Aco016528, Aco016533, Aco016537, Aco016543, Aco016544, Aco016560, Aco016565, Aco016569, Aco016571, Aco016572, Aco016574, Aco016577, Aco016582, Aco016584, Aco016585, Aco016587, Aco016589, Aco016591, Aco016594, Aco016595, Aco016596,
Aco016597, Aco016600, Aco016611, Aco016612, Aco016617, Aco016618, Aco016620, Aco016624, Aco016625, Aco016629, Aco016634, Aco016636, Aco016643, Aco016644, Aco016647, Aco016648, Aco016650, Aco016651, Aco016655, Aco016660, Aco016661, Aco016662, Aco016663, Aco016673, Aco016682,
Aco016683, Aco016687, Aco016688, Aco016701, Aco016703, Aco016704, Aco016713, Aco016719, Aco016723, Aco016726, Aco016727, Aco016729, Aco016733, Aco016737, Aco016738, Aco016739, Aco016740, Aco016743, Aco016744, Aco016746, Aco016748, Aco016755, Aco016758, Aco016764, Aco016765,
Aco016766, Aco016769, Aco016771, Aco016777, Aco016781, Aco016782, Aco016783, Aco016790, Aco016791, Aco016795, Aco016796, Aco016797, Aco016798, Aco016804, Aco016805, Aco016808, Aco016810, Aco016812, Aco016813, Aco016814, Aco016817, Aco016821, Aco016825, Aco016831, Aco016834,
Aco016838, Aco016840, Aco016841, Aco016842, Aco016851, Aco016853, Aco016859, Aco016863, Aco016870, Aco016872, Aco016874, Aco016878, Aco016880, Aco016888, Aco016889, Aco016894, Aco016896, Aco016897, Aco016898, Aco016899, Aco016902, Aco016904, Aco016906, Aco016907, Aco016910,
Aco016911, Aco016918, Aco016922, Aco016927, Aco016931, Aco016935, Aco016945, Aco016946, Aco016947, Aco016949, Aco016951, Aco016952, Aco016956, Aco016961, Aco016967, Aco016970, Aco016971, Aco016975, Aco016976, Aco016977, Aco016978, Aco016980, Aco016986, Aco016987, Aco016988,
Aco016990, Aco016992, Aco016994, Aco016997, Aco016998, Aco017002, Aco017009, Aco017014, Aco017018, Aco017022, Aco017028, Aco017031, Aco017033, Aco017034, Aco017040, Aco017041, Aco017042, Aco017046, Aco017047, Aco017065, Aco017066, Aco017068, Aco017071, Aco017073, Aco017077,
Aco017078, Aco017080, Aco017082, Aco017083, Aco017084, Aco017088, Aco017089, Aco017090, Aco017092, Aco017099, Aco017108, Aco017113, Aco017114, Aco017115, Aco017133, Aco017148, Aco017150, Aco017151, Aco017156, Aco017157, Aco017158, Aco017159, Aco017160, Aco017161, Aco017170,
Aco017171, Aco017177, Aco017183, Aco017185, Aco017197, Aco017201, Aco017202, Aco017205, Aco017209, Aco017210, Aco017213, Aco017217, Aco017219, Aco017225, Aco017233, Aco017234, Aco017235, Aco017237, Aco017238, Aco017243, Aco017246, Aco017249, Aco017250, Aco017257, Aco017262,
Aco017263, Aco017271, Aco017273, Aco017281, Aco017282, Aco017290, Aco017291, Aco017293, Aco017299, Aco017302, Aco017309, Aco017311, Aco017312, Aco017315, Aco017317, Aco017318, Aco017323, Aco017324, Aco017325, Aco017327, Aco017328, Aco017330, Aco017338, Aco017339, Aco017340,
Aco017341, Aco017342, Aco017343, Aco017346, Aco017347, Aco017363, Aco017369, Aco017375, Aco017376, Aco017377, Aco017379, Aco017381, Aco017382, Aco017385, Aco017387, Aco017388, Aco017391, Aco017395, Aco017396, Aco017399, Aco017401, Aco017405, Aco017407, Aco017411, Aco017413
